A KEGG organism pathway
Organism: Thiocapsa sp. M50B4 (Prokaryotes > Bacteria > other Gammaproteobacteria > Thiocapsa)
The steps and any description are KEGG's general ones. This genome's genes are matched to them by orthology.

Reactions:
  UDP-glucose <=> UDP-glucuronate. UDP-glucose + H2O + 2 NAD+ <=> UDP-glucuronate + 2 NADH + 2 H+ (R00286, EC 1.1.1.22). Catalysed by UDPglucose 6-dehydrogenase: KFB96_07740, KFB96_09900.
  D-Glucose 1-phosphate => UDP-glucose. UTP + D-Glucose 1-phosphate <=> Diphosphate + UDP-glucose (R00289, EC 2.7.7.9). Catalysed by UTP--glucose-1-phosphate uridylyltransferase: galU (KFB96_12745).
  D-Ribulose 5-phosphate <=> D-Xylulose 5-phosphate (R01529, EC 5.1.3.1). Catalysed by ribulose-phosphate 3-epimerase: rpe (KFB96_15720).
  D-Ribulose <=> D-Ribulose 5-phosphate. ATP + D-Ribulose <=> ADP + D-Ribulose 5-phosphate (R01526, EC 2.7.1.47). Catalysed by D-ribulokinase: KFB96_09605.

The pathway described above: Pentose and glucuronate interconversions - Thiocapsa sp. M50B4
KEGG pathway thim00040
Class: Metabolism > Carbohydrate metabolism
